Organism: Dickeya aquatica. Proteins placed by automatic annotation (unreviewed entries).

Sub-pathway: L-leucine from 3-methyl-2-oxobutanoate
Step 1 of 4: 2-isopropylmalate synthase (EC 2.3.3.13). Genes: leuA (DAQ1742_03835, A0A375AF06)
  3-methyl-2-oxobutanoate + acetyl-CoA + H2O = (2S)-2-isopropylmalate + CoA + H(+) [RHEA:21524]
Step 2 of 4: 3-isopropylmalate dehydratase (EC 4.2.1.33). Genes: leuD (DAQ1742_03838, A0A375AEV2), leuC (DAQ1742_03837, A0A375AF46)
  (2R,3S)-3-isopropylmalate = (2S)-2-isopropylmalate [RHEA:32287]
Step 3 of 4: 3-isopropylmalate dehydrogenase (EC 1.1.1.85). Genes: leuB (DAQ1742_03836, A0A375AFC9)
  (2R,3S)-3-isopropylmalate + NAD(+) = 4-methyl-2-oxopentanoate + CO2 + NADH [RHEA:32271]
Step 4 of 4: branched-chain-amino-acid transaminase (EC 2.6.1.42). Genes: ilvE (DAQ1742_04265, A0A375AG04)
  L-isoleucine + 2-oxoglutarate = (S)-3-methyl-2-oxopentanoate + L-glutamate [RHEA:24801]
  L-leucine + 2-oxoglutarate = 4-methyl-2-oxopentanoate + L-glutamate [RHEA:18321]
  L-valine + 2-oxoglutarate = 3-methyl-2-oxobutanoate + L-glutamate [RHEA:24813]

Pathway: L-leucine biosynthesis (amino-acid biosynthesis) in Dickeya aquatica.
